# Cell wall organisation > cell wall proteins > expansin activities > alpha-class expansin

Organism: Zea mays
Source: MapMan bin assignment (MapMan store resource 537)

Genes assigned to this bin (44):
LOC103649994 LOC103628491 LOC100283615 LOC100193290 LOC542648 LOC103631735 LOC107325939 LOC103630843 LOC103643531 Zm00001d035104 LOC103643529 LOC103628979 LOC103628991 LOC103639850 Zm00001d016056 LOC100191303 LOC103639572 LOC100282488 LOC103626961 LOC541904 LOC103643533 LOC103626950 LOC109943516 LOC103649941 LOC109943515
LOC103628988 LOC100284166 Zm00001d016035 LOC100381902 LOC541905 LOC103631736 LOC103626949 LOC100304340 LOC100382480 LOC100382618 Zm00001d035102 LOC100282193 LOC103628978 LOC541907 LOC103628990 LOC100272562 LOC103640286 LOC103628987 LOC103643530

Identifier: 21.4.2.1
Parent bin: Cell wall organisation > cell wall proteins > expansin activities
